Organism: Tarenaya hassleriana
Source: MapMan bin assignment (PLAZA 5.0)

Genes assigned to this bin (4):
THA.LOC104821714, THA.LOC104818705, THA.LOC104821767, THA.LOC104802553

MapMan bin: Cell cycle organisation > cell cycle control > regulation > MuvB/DREAM regulatory complexes > component ALY
Identifier: 13.1.2.1.1
Parent bin: Cell cycle organisation > cell cycle control > regulation > MuvB/DREAM regulatory complexes
